# Pentose phosphate pathway - Teredinibacter turnerae
KEGG pathway ttu00030
Organism: Teredinibacter turnerae (Prokaryotes > Bacteria > other Gammaproteobacteria > Teredinibacter)
Genes are placed on KEGG's reference pathway by orthology. The organism may not use every step.
Class: Metabolism > Carbohydrate metabolism

Pentose phosphate pathway, non-oxidative phase, fructose-6P => ribose-5P (module M00007, complete in this genome):
1) D-Fructose 6-phosphate + D-Glyceraldehyde 3-phosphate <=> D-Erythrose 4-phosphate + D-Xylulose 5-phosphate (R01067, EC 2.2.1.1). Catalysed by transketolase: tkt (TERTU_3970).
2) D-Erythrose 4-phosphate + D-Fructose 6-phosphate <=> Sedoheptulose 7-phosphate + D-Glyceraldehyde 3-phosphate. Sedoheptulose 7-phosphate + D-Glyceraldehyde 3-phosphate <=> D-Erythrose 4-phosphate + D-Fructose 6-phosphate (R08575, EC 2.2.1.2). Catalysed by transaldolase: tal (TERTU_2586).
3) Sedoheptulose 7-phosphate + D-Glyceraldehyde 3-phosphate <=> D-Ribose 5-phosphate + D-Xylulose 5-phosphate (R01641, EC 2.2.1.1). Catalysed by transketolase: tkt.
4) D-Xylulose 5-phosphate <=> D-Ribulose 5-phosphate. D-Ribulose 5-phosphate <=> D-Xylulose 5-phosphate (R01529, EC 5.1.3.1). Catalysed by ribulose-phosphate 3-epimerase: rpe (TERTU_3138).
5) D-Ribulose 5-phosphate <=> D-Ribose 5-phosphate. D-Ribose 5-phosphate <=> D-Ribulose 5-phosphate (R01056, EC 5.3.1.6). Catalysed by ribose 5-phosphate isomerase A: rpiA (TERTU_0392).

Pentose phosphate pathway (Pentose phosphate cycle) (module M00004, partly present):
1) beta-D-Glucose 6-phosphate => D-Glucono-1,5-lactone 6-phosphate. beta-D-Glucose 6-phosphate + NADP+ <=> D-Glucono-1,5-lactone 6-phosphate + NADPH + H+ (R02736, EC 1.1.1.363, 1.1.1.49). Catalysed by glucose-6-phosphate 1-dehydrogenase: zwf (TERTU_2711). Alternatively: beta-D-Glucose 6-phosphate + NAD+ <=> D-Glucono-1,5-lactone 6-phosphate + NADH + H+ (R10907, EC 1.1.1.363). Catalysed by glucose-6-phosphate 1-dehydrogenase: zwf.
2) D-Glucono-1,5-lactone 6-phosphate => 6-Phospho-D-gluconate. Reaction R02035. No gene is listed for this step.
3) 6-Phospho-D-gluconate => D-Ribulose 5-phosphate. 6-Phospho-D-gluconate + NADP+ <=> D-Ribulose 5-phosphate + CO2 + NADPH + H+ (R01528, EC 1.1.1.44). Catalysed by 6-phosphogluconate dehydrogenase: gnd (TERTU_0484). Alternatively: 6-Phospho-D-gluconate + NAD+ <=> D-Ribulose 5-phosphate + CO2 + NADH + H+ (R10221, EC 1.1.1.343). Catalysed by 6-phosphogluconate dehydrogenase: gnd.
4) D-Ribulose 5-phosphate <=> D-Xylulose 5-phosphate. Reaction R01529 (rpe), as in step 4 of module M00007.
5) From the product of step 3: D-Ribulose 5-phosphate <=> D-Ribose 5-phosphate. Reaction R01056 (rpiA), as in step 5 of module M00007.
6) D-Ribose 5-phosphate + D-Xylulose 5-phosphate <=> Sedoheptulose 7-phosphate + D-Glyceraldehyde 3-phosphate. Reaction R01641 (tkt), as in step 3 of module M00007.
7) Sedoheptulose 7-phosphate + D-Glyceraldehyde 3-phosphate <=> D-Erythrose 4-phosphate + D-Fructose 6-phosphate. Reaction R08575 (tal), as in step 2 of module M00007.
8) D-Erythrose 4-phosphate + D-Xylulose 5-phosphate <=> D-Fructose 6-phosphate + D-Glyceraldehyde 3-phosphate. Reaction R01067 (tkt), as in step 1 of module M00007.
9) D-Fructose 6-phosphate <=> alpha-D-Glucose 6-phosphate. alpha-D-Glucose 6-phosphate <=> D-Fructose 6-phosphate (R13199, EC 5.3.1.9). Catalysed by glucose-6-phosphate isomerase: pgi (TERTU_0957).
10) alpha-D-Glucose 6-phosphate <=> beta-D-Glucose 6-phosphate (R02739, EC 5.3.1.9). Catalysed by glucose-6-phosphate isomerase: pgi.

Formaldehyde assimilation, ribulose monophosphate pathway (module M00345, partly present):
1) D-Ribulose 5-phosphate + Formaldehyde <=> D-arabino-Hex-3-ulose 6-phosphate. Reaction R05338. No gene is listed for this step.
2) D-arabino-Hex-3-ulose 6-phosphate <=> D-Fructose 6-phosphate. Reaction R05339. No gene is listed for this step.
3) D-Fructose 6-phosphate => D-Fructose 1,6-bisphosphate. ATP + D-Fructose 6-phosphate <=> ADP + D-Fructose 1,6-bisphosphate (R00756, EC 2.7.1.11). Catalysed by 6-phosphofructokinase 1: pfkA (TERTU_0635).
4) D-Fructose 1,6-bisphosphate <=> D-Glyceraldehyde 3-phosphate. D-Fructose 1,6-bisphosphate <=> Glycerone phosphate + D-Glyceraldehyde 3-phosphate (R01068, EC 4.1.2.13). Catalysed by fructose-bisphosphate aldolase, class II: fbaA (TERTU_0959).

Further reactions:
2-Dehydro-3-deoxy-6-phospho-D-gluconate <=> D-Glyceraldehyde 3-phosphate + Pyruvate (R05605, EC 4.1.2.14). Catalysed by 2-dehydro-3-deoxyphosphogluconate aldolase / (4S)-4-hydroxy-2-oxoglutarate aldolase: TERTU_0896.
D-Ribose 5-phosphate <=> 5-Phospho-alpha-D-ribose 1-diphosphate. ATP + D-Ribose 5-phosphate <=> AMP + 5-Phospho-alpha-D-ribose 1-diphosphate (R01049, EC 2.7.6.1). Catalysed by ribose-phosphate pyrophosphokinase: TERTU_3851.
2-Dehydro-3-deoxy-D-gluconate => 2-Dehydro-3-deoxy-6-phospho-D-gluconate. ATP + 2-Dehydro-3-deoxy-D-gluconate <=> ADP + 2-Dehydro-3-deoxy-6-phospho-D-gluconate (R01541, EC 2.7.1.45). Catalysed by 2-dehydro-3-deoxygluconokinase: TERTU_0894, TERTU_0897.
D-Fructose 1,6-bisphosphate => D-Fructose 6-phosphate. D-Fructose 1,6-bisphosphate + H2O <=> D-Fructose 6-phosphate + Orthophosphate (R00762, EC 3.1.3.11). Catalysed by fructose-1,6-bisphosphatase I: fbp (TERTU_2731).
alpha-D-Glucose 6-phosphate <=> beta-D-Fructose 6-phosphate (R02740, EC 5.3.1.9). Catalysed by glucose-6-phosphate isomerase: pgi.
D-Gluconic acid => 6-Phospho-D-gluconate. ATP + D-Gluconic acid <=> ADP + 6-Phospho-D-gluconate (R01737, EC 2.7.1.12). Catalysed by gluconokinase: TERTU_0848.
D-Glucono-1,5-lactone => D-Gluconic acid. D-Glucono-1,5-lactone + H2O <=> D-Gluconic acid (R01519, EC 3.1.1.17). Catalysed by gluconolactonase: TERTU_0525.
alpha-D-Ribose 1-phosphate <=> D-Ribose 5-phosphate (R01057, EC 5.4.2.2). Catalysed by phosphoglucomutase: pgm (TERTU_3413); phosphomannomutase / phosphoglucomutase: TERTU_0186.

Modules complete in this genome:
Glucuronate degradation, glucuronate => pyruvate + glyceraldehyde-3P (M00061)
PRPP biosynthesis, ribose-5P => PRPP (M00005)
Pentose phosphate pathway, non-oxidative phase, fructose-6P => ribose-5P (M00007)
